Arginine biosynthesis - Actibacterium sp. EMB200-NS6
KEGG pathway con00220
Organism: Actibacterium sp. EMB200-NS6 (Prokaryotes > Bacteria > Alphaproteobacteria > Actibacterium)
Projected from a reference pathway through KEGG orthologs, so not all of it need apply to this organism.
Only part of this genome's gene assignments is listed here.
Class: Metabolism > Amino acid metabolism

Arginine biosynthesis, ornithine => arginine (module M00844, complete in this genome)
Step 1: Carbamoyl phosphate + L-Ornithine => L-Citrulline. Carbamoyl phosphate + L-Ornithine <=> Orthophosphate + L-Citrulline (R01398, EC 2.1.3.3). Catalysed by ornithine carbamoyltransferase: TQ29_02330.
Step 2: L-Citrulline + L-Aspartate => N-(L-Arginino)succinate. ATP + L-Citrulline + L-Aspartate <=> AMP + Diphosphate + N-(L-Arginino)succinate (R01954, EC 6.3.4.5). Catalysed by argininosuccinate synthase: TQ29_00270.
Step 3: N-(L-Arginino)succinate => L-Arginine + Fumarate. N-(L-Arginino)succinate <=> Fumarate + L-Arginine (R01086, EC 4.3.2.1). Catalysed by argininosuccinate lyase: TQ29_15205.

Arginine biosynthesis, glutamate => acetylcitrulline => arginine (module M00845, partly present)
Step 1: L-Glutamate => N-Acetyl-L-glutamate. Acetyl-CoA + L-Glutamate <=> CoA + N-Acetyl-L-glutamate (R00259, EC 2.3.1.1). Catalysed by glutamate N-acetyltransferase / amino-acid N-acetyltransferase: TQ29_00405.
Step 2: N-Acetyl-L-glutamate => N-Acetyl-L-glutamate 5-phosphate. ATP + N-Acetyl-L-glutamate <=> ADP + N-Acetyl-L-glutamate 5-phosphate (R02649, EC 2.7.2.8). Catalysed by acetylglutamate kinase: TQ29_02150.
Step 3: N-Acetyl-L-glutamate 5-phosphate => N-Acetyl-L-glutamate 5-semialdehyde. N-Acetyl-L-glutamate 5-semialdehyde + Orthophosphate + NADP+ <=> N-Acetyl-L-glutamate 5-phosphate + NADPH + H+ (R03443, EC 1.2.1.38). Catalysed by N-acetyl-gamma-glutamyl-phosphate reductase: argC (TQ29_10705).
Step 4: N-Acetyl-L-glutamate 5-semialdehyde => N-Acetylornithine. Reaction R02283.
Step 5: N-Acetylornithine + Carbamoyl phosphate => N-Acetyl-L-citrulline. Reaction R07245.
Step 6: N-Acetyl-L-citrulline => L-Citrulline. N-Acetyl-L-citrulline + H2O <=> Acetate + L-Citrulline (R09107, EC 3.5.1.16). Catalysed by acetylornithine deacetylase: TQ29_06245, TQ29_10165.
Step 7: L-Citrulline + L-Aspartate => N-(L-Arginino)succinate. Reaction R01954 (TQ29_00270), as in step 2 of module M00844.
Step 8: N-(L-Arginino)succinate => L-Arginine + Fumarate. Reaction R01086 (TQ29_15205), as in step 3 of module M00844.

Ornithine biosynthesis, glutamate => ornithine (module M00028, partly present)
Step 1: L-Glutamate => N-Acetyl-L-glutamate. Reaction R00259 (TQ29_00405), as in step 1 of module M00845.
Step 2: N-Acetyl-L-glutamate => N-Acetyl-L-glutamate 5-phosphate. Reaction R02649 (TQ29_02150), as in step 2 of module M00845.
Step 3: N-Acetyl-L-glutamate 5-phosphate => N-Acetyl-L-glutamate 5-semialdehyde. Reaction R03443 (argC), as in step 3 of module M00845.
Step 4: N-Acetyl-L-glutamate 5-semialdehyde => N-Acetylornithine. Reaction R02283.
Step 5: N-Acetylornithine => L-Ornithine. N-Acetylornithine + H2O <=> Acetate + L-Ornithine (R00669, EC 3.5.1.16). Catalysed by acetylornithine deacetylase: TQ29_06245, TQ29_10165. Alternatively: N-Acetylornithine + L-Glutamate <=> L-Ornithine + N-Acetyl-L-glutamate (R02282, EC 2.3.1.35). Catalysed by glutamate N-acetyltransferase / amino-acid N-acetyltransferase: TQ29_00405.

Ornithine-ammonia cycle (module M00978, partly present)
Step 1: Ammonia => L-Glutamine. ATP + L-Glutamate + Ammonia <=> ADP + Orthophosphate + L-Glutamine (R00253, EC 6.3.1.2). Catalysed by glutamine synthetase: glnA (TQ29_08015), TQ29_12090, TQ29_12100.
Step 2: L-Glutamine => Carbamoyl phosphate. 2 ATP + L-Glutamine + HCO3- + H2O <=> 2 ADP + Orthophosphate + L-Glutamate + Carbamoyl phosphate (R00575, EC 6.3.5.5). Catalysed by carbamoyl-phosphate synthase large subunit: TQ29_03370; carbamoyl-phosphate synthase small subunit: TQ29_11770.
Step 3: Carbamoyl phosphate => L-Citrulline. Reaction R01398 (TQ29_02330), as in step 1 of module M00844.
Step 4: L-Citrulline => N-(L-Arginino)succinate. Reaction R01954 (TQ29_00270), as in step 2 of module M00844.
Step 5: N-(L-Arginino)succinate => L-Arginine. Reaction R01086 (TQ29_15205), as in step 3 of module M00844.
Step 6: L-Arginine => CO2 + Ammonia. Reaction R13308.

Further reactions
  L-Glutamate <=> Ammonia. L-Glutamate + NAD+ + H2O <=> 2-Oxoglutarate + Ammonia + NADH + H+ (R00243, EC 1.4.1.3). Catalysed by glutamate dehydrogenase (NAD(P)+): TQ29_13470.
  L-Glutamate <=> Ammonia. L-Glutamate + NADP+ + H2O <=> 2-Oxoglutarate + Ammonia + NADPH + H+ (R00248, EC 1.4.1.3). Catalysed by glutamate dehydrogenase (NAD(P)+): TQ29_13470.
  L-Glutamine => Ammonia. L-Glutamine + H2O <=> L-Glutamate + Ammonia (R00256, EC 3.5.1.2, 6.3.5.5). Catalysed by glutaminase: TQ29_09110; carbamoyl-phosphate synthase large subunit: TQ29_03370; carbamoyl-phosphate synthase small subunit: TQ29_11770; phosphoribosylformylglycinamidine synthase subunit PurQ / glutaminase: TQ29_08920.
  Urea-1-carboxylate => CO2. Urea-1-carboxylate + H2O <=> 2 CO2 + 2 Ammonia (R00005, EC 3.5.1.54). Catalysed by allophanate hydrolase: TQ29_04930.
  Urea => Ammonia + HCO3-. Urea + 2 H2O <=> HCO3- + 2 Ammonia (R13420, EC 3.5.1.5). Catalysed by urease subunit alpha: ureC (TQ29_06590); urease subunit beta: ureB (TQ29_06575); urease subunit gamma: ureA (TQ29_06570).
  2-Oxoglutarate => L-Glutamate. L-Aspartate + 2-Oxoglutarate <=> Oxaloacetate + L-Glutamate (R00355, EC 2.6.1.1). Catalysed by aspartate aminotransferase: TQ29_03945; aspartate aminotransferase: TQ29_01550.

Modules complete in this genome
  Arginine biosynthesis, ornithine => arginine (M00844)
